Tricarboxylic acid cycle in Sediminitomix flava

Class: Carbohydrate metabolism. Proteins placed by automatic annotation (unreviewed entries).

Sub-pathway: isocitrate from oxaloacetate
Step 1 of 2: citrate synthase (unknown stereospecificity) (EC 2.3.3.16); citrate (Si)-synthase (EC 2.3.3.1). Genes: BC781_103415 (A0A315Z9C7)
  oxaloacetate + acetyl-CoA + H2O = citrate + CoA + H(+) [RHEA:16845]

Sub-pathway: succinate from succinyl-CoA (ligase route)
Step 1 of 1: succinate--CoA ligase (ADP-forming) (EC 6.2.1.5); succinate--CoA ligase (GDP-forming) (EC 6.2.1.4). Genes: sucD (BC781_109158, A0A315ZNQ2), sucC (BC781_103417, A0A315ZXW6)
  succinate + ATP + CoA = succinyl-CoA + ADP + phosphate [RHEA:17661]
  GTP + succinate + CoA = succinyl-CoA + GDP + phosphate [RHEA:22120]
